# Cell cycle organisation > germline development > embryogenesis

Organism: Phyllostachys edulis
Source: MapMan bin assignment (PLAZA 5.0)

Cell cycle organisation > germline development > embryogenesis > regulatory factor (GEX1) (4):
- PH02Gene17626
- PH02Gene21796
- PH02Gene19839
- PH02Gene03032

Cell cycle organisation > germline development > embryogenesis > regulatory factor (GEX3) (2):
PH02Gene28960 PH02Gene36746

Cell cycle organisation > germline development > embryogenesis > regulatory factor (GCD1) (2):
PH02Gene03864, PH02Gene28856

Cell cycle organisation > germline development > embryogenesis > E3 ubiquitin protein ligase (RHF) (4):
PH02Gene06407, PH02Gene06689, PH02Gene11285, PH02Gene15189

Identifier: 13.7.4
Parent bin: Cell cycle organisation > germline development
Child terms with annotated genes: Cell cycle organisation > germline development > embryogenesis > regulatory factor (GEX1) (4); Cell cycle organisation > germline development > embryogenesis > regulatory factor (GEX3) (2); Cell cycle organisation > germline development > embryogenesis > regulatory factor (GCD1) (2); Cell cycle organisation > germline development > embryogenesis > E3 ubiquitin protein ligase (RHF) (4)
